Target: MOGAT1
Organism: Homo sapiens
Evidence: text mining, prediction, high-throughput screens or automatic expansion of pathway diagrams; not curated as such by hand
Identifier: Q96PD6
Protein name: 2-acylglycerol O-acyltransferase 1

Text-mined or predicted regulation:
1. Transcription factors without a cited paper, each regulates transcription of MOGAT1: CEBPA, CTCF, ESR1, ETS1, FOS, FOXA1, GATA2, GATA3, HNF4A, MITF, PRDM14, STAT1, TFAP2C [PAZAR, DoRothEA confidence D]